Organism: Celerinatantimonas diazotrophica. Proteins placed by automatic annotation (unreviewed entries).

Member: galactokinase (EC 2.7.1.6). Genes: galK (EV690_1541, A0A4R1K1I4)
  alpha-D-galactose + ATP = alpha-D-galactose 1-phosphate + ADP + H(+) [RHEA:13553]
Member: UDP-glucose--hexose-1-phosphate uridylyltransferase (EC 2.7.7.12). Genes: EV690_1542 (A0A4R1K1J2)
  alpha-D-galactose 1-phosphate + UDP-alpha-D-glucose = alpha-D-glucose 1-phosphate + UDP-alpha-D-galactose [RHEA:13989]
Member: UDP-glucose 4-epimerase (EC 5.1.3.2). Genes: EV690_1543 (A0A4R1K1H3)
  UDP-alpha-D-glucose = UDP-alpha-D-galactose [RHEA:22168]

Pathway: galactose metabolism (carbohydrate metabolism) in Celerinatantimonas diazotrophica.
